Metabolic network rhea_VIBCH of Vibrio cholerae serotype O1 (strain ATCC 39315 / El Tor Inaba N16961): one group of reactions.

- lactoylglutathione lyase: (R)-S-lactoylglutathione <=> methylglyoxal + glutathione [generic compartment 1]. Genes: VC_1010
- S-ribosylhomocysteine lyase: (S)-4,5-dihydroxypentane-2,3-dione + L-homocysteine <=> S-(5-deoxy-D-ribos-5-yl)-L-homocysteine [generic compartment 1]. Genes: VC_0557

Group: Lyases: carbon-sulfur lyases (EC 4.4)
